UDP-N-acetyl-alpha-D-glucosamine biosynthesis in Heyndrickxia oleronia

Class: Nucleotide-sugar biosynthesis. Proteins placed by automatic annotation (unreviewed entries).

Sub-pathway: UDP-N-acetyl-alpha-D-glucosamine from N-acetyl-alpha-D-glucosamine 1-phosphate
Step 1 of 1: UDP-N-acetylglucosamine diphosphorylase (EC 2.7.7.23); glucosamine-1-phosphate N-acetyltransferase (EC 2.3.1.157). Genes: glmU (BWZ43_04005, A0A8E2LH10)
  N-acetyl-alpha-D-glucosamine 1-phosphate + UTP + H(+) = UDP-N-acetyl-alpha-D-glucosamine + diphosphate [RHEA:13509]
  alpha-D-glucosamine 1-phosphate + acetyl-CoA = N-acetyl-alpha-D-glucosamine 1-phosphate + CoA + H(+) [RHEA:13725]
